EMBL GEMs Pediococcus claussenii ATCC BAA 344: Inorganic Ion Transport and Metabolism
Organism: Pediococcus claussenii ATCC BAA 344
15 reactions and 7 genes.
The model file names no subsystems; reactions are grouped by the subsystem or pathway that their identifiers have in BiGG, VMH, KEGG or MetaCyc, so a group may be only a fragment of its pathway.

1. Chloride transport out via proton antiport (2:1) (periplasm) (CLt3_2pp)
   H+ [cytosol] + 2 Chloride [periplasm] -> 2 Chloride [cytosol] + H+ [periplasm]
   Genes: WP_014215926.1

2. Ferroxidase (FEROpp), EC 1.16.3.1
   4 Fe2+ + 4 H+ + O2 -> 4 Fe3+ + 2 H2O  (periplasm)
   Genes: WP_014214800.1

3. Magnesium (Mg+2) ABC transporter (ubtake, periplasm) (MG2uabcpp), EC 3.6.3.2
   ATP [cytosol] + H2O [cytosol] + Magnesium [periplasm] -> ADP [cytosol] + H+ [cytosol] + Magnesium [cytosol] + Phosphate [cytosol]
   Genes: WP_014214830.1 or WP_014215854.1

4. Manganese (Mn+2) transport out via proton antiport (periplasm) (MN2t3pp)
   Mn2+ [cytosol] + H+ [periplasm] -> H+ [cytosol] + Mn2+ [periplasm]
   Genes: WP_014215753.1

5. Sodium transport out via proton antiport (cytoplasm to periplasm) (NAt3pp)
   Sodium [cytosol] + H+ [periplasm] -> H+ [cytosol] + Sodium [periplasm]
   Genes: WP_014216095.1

6. Ammonia reversible transport (periplasm) (NH4tpp)
   Ammonium [periplasm] <-> Ammonium [cytosol]
   Genes: none (spontaneous)

7. Nickle (Ni+2) transport out via proton antiport (periplasm) (NI2t3pp)
   Nickel [cytosol] + H+ [periplasm] -> H+ [cytosol] + Nickel [periplasm]
   Genes: WP_014215753.1

8. O2 transport via diffusion (periplasm) (O2tpp)
   O2 [periplasm] <-> O2 [cytosol]
   Genes: none (spontaneous)

9. Zinc (Zn+2) transport out via proton antiport (periplasm) (ZN2t3pp)
   Zinc [cytosol] + H+ [periplasm] -> H+ [cytosol] + Zinc [periplasm]
   Genes: WP_014215753.1

10. Cadmium (Cd+2) transport out via proton antiport (periplasm) (CD2t3pp)
   Cadmium [cytosol] + H+ [periplasm] -> H+ [cytosol] + Cadmium [periplasm]
   Genes: WP_014215753.1

11. Cadmium (+2) transport in via permease (no H+) (CD2tpp)
   Cadmium [periplasm] -> Cadmium [cytosol]

12. Cobalt (Co+2) transport out via proton antiport (periplasm) (COBALT2t3pp)
   Co2+ [cytosol] + H+ [periplasm] -> H+ [cytosol] + Co2+ [periplasm]
   Genes: WP_014215753.1

13. Cobalt transport in via permease (no H+) (COBALT2tpp)
   Co2+ [periplasm] -> Co2+ [cytosol]

14. Potassium transport in via proton symport (periplasm) (Kt2pp)
   H+ [periplasm] + Potassium [periplasm] -> H+ [cytosol] + Potassium [cytosol]
   Genes: WP_014214810.1

15. Potassium transport out via proton antiport (periplasm) (Kt3pp)
   Potassium [cytosol] + H+ [periplasm] -> H+ [cytosol] + Potassium [periplasm]
   Genes: WP_014216095.1